L-isoleucine biosynthesis in Herbiconiux flava

Class: Amino-acid biosynthesis. Proteins placed by automatic annotation (unreviewed entries).

Sub-pathway: L-isoleucine from 2-oxobutanoate
Step 1 of 4: acetolactate synthase (EC 2.2.1.6). Genes: BJ984_003431 (A0A852SU66), BJ984_003432 (A0A852SUG0)
  2 pyruvate + H(+) = (2S)-2-acetolactate + CO2 [RHEA:25249]
Step 2 of 4: ketol-acid reductoisomerase (NADP(+)) (EC 1.1.1.86); ketol-acid reductoisomerase [NAD(P)(+)] (EC 1.1.1.383). Genes: ilvC (BJ984_003430, A0A852SU48)
  (2R)-2,3-dihydroxy-3-methylbutanoate + NADP(+) = (2S)-2-acetolactate + NADPH + H(+) [RHEA:22068]
  (2R,3R)-2,3-dihydroxy-3-methylpentanoate + NADP(+) = (S)-2-ethyl-2-hydroxy-3-oxobutanoate + NADPH + H(+) [RHEA:13493]
Step 3 of 4: dihydroxy-acid dehydratase (EC 4.2.1.9). Genes: ilvD (BJ984_003433, A0A852SU78)
  (2R)-2,3-dihydroxy-3-methylbutanoate = 3-methyl-2-oxobutanoate + H2O [RHEA:24809]
  (2R,3R)-2,3-dihydroxy-3-methylpentanoate = (S)-3-methyl-2-oxopentanoate + H2O [RHEA:27694]
Step 4 of 4: branched-chain-amino-acid transaminase (EC 2.6.1.42). Genes: BJ984_003419 (A0A852STZ0)
  L-isoleucine + 2-oxoglutarate = (S)-3-methyl-2-oxopentanoate + L-glutamate [RHEA:24801]
  L-leucine + 2-oxoglutarate = 4-methyl-2-oxopentanoate + L-glutamate [RHEA:18321]
  L-valine + 2-oxoglutarate = 3-methyl-2-oxobutanoate + L-glutamate [RHEA:24813]

Not placed at a step:
Other members. Genes: BJ984_003041 (A0A852SSZ8)
